# Vancomycin resistance - Heyndrickxia oleronia
KEGG pathway bou01502
Organism: Heyndrickxia oleronia (Prokaryotes > Bacteria > Bacilli > Heyndrickxia)
Projected from a reference pathway through KEGG orthologs, so not all of it need apply to this organism.
Class: Human Diseases > Drug resistance: antimicrobial

[Genes]
- I5818_24260: D-alanine--D-alanine ligase [K01921; EC 6.3.2.4]
- I5818_24220: alanine racemase [K01775; EC 5.1.1.1]
- I5818_22345: UDP-N-acetylmuramoyl-tripeptide--D-alanyl-D-alanine ligase [K01929; EC 6.3.2.10]
- I5818_24255: UDP-N-acetylmuramoyl-tripeptide--D-alanyl-D-alanine ligase [K01929; EC 6.3.2.10]
- I5818_16275: phospho-N-acetylmuramoyl-pentapeptide-transferase [K01000; EC 2.7.8.13]
- mraY (I5818_16675): phospho-N-acetylmuramoyl-pentapeptide-transferase [K01000; EC 2.7.8.13]
- murG (I5818_16260): undecaprenyldiphospho-muramoylpentapeptide beta-N-acetylglucosaminyltransferase [K02563; EC 2.4.1.227]
- I5818_21225: undecaprenyldiphospho-muramoylpentapeptide beta-N-acetylglucosaminyltransferase [K02563; EC 2.4.1.227]
- I5818_02150: M15 family metallopeptidase [K07260; EC 3.4.17.14]
- I5818_10920: M15 family metallopeptidase [K07260; EC 3.4.17.14]
